Organism: Luteipulveratus halotolerans. Proteins placed by automatic annotation (unreviewed entries).

Sub-pathway: (S)-tetrahydrodipicolinate from L-aspartate
Step 1 of 4: aspartate kinase (EC 2.7.2.4). Genes: VV01_01120 (A0A0L6CDX0)
  L-aspartate + ATP = 4-phospho-L-aspartate + ADP [RHEA:23776]
Step 2 of 4: aspartate-semialdehyde dehydrogenase (EC 1.2.1.11). Genes: asd (VV01_01125, A0A0L6CE38)
  L-aspartate 4-semialdehyde + phosphate + NADP(+) = 4-phospho-L-aspartate + NADPH + H(+) [RHEA:24284]
Step 3 of 4: 4-hydroxy-tetrahydrodipicolinate synthase (EC 4.3.3.7). Genes: dapA (VV01_05825, A0A0L6CGC7)
  L-aspartate 4-semialdehyde + pyruvate = (2S,4S)-4-hydroxy-2,3,4,5-tetrahydrodipicolinate + H2O + H(+) [RHEA:34171]
Step 4 of 4: 4-hydroxy-tetrahydrodipicolinate reductase (EC 1.17.1.8). Genes: dapB (VV01_05730, A0A0L6CGB1)
  (S)-2,3,4,5-tetrahydrodipicolinate + NADP(+) + H2O = (2S,4S)-4-hydroxy-2,3,4,5-tetrahydrodipicolinate + NADPH + H(+) [RHEA:35331]
  (S)-2,3,4,5-tetrahydrodipicolinate + NAD(+) + H2O = (2S,4S)-4-hydroxy-2,3,4,5-tetrahydrodipicolinate + NADH + H(+) [RHEA:35323]

Sub-pathway: LL-2,6-diaminopimelate from (S)-tetrahydrodipicolinate (succinylase route)
Step 1 of 3: 2,3,4,5-tetrahydropyridine-2,6-dicarboxylate N-succinyltransferase (EC 2.3.1.117). Genes: dapD (VV01_03985, A0A0L6CG63)
  (S)-2,3,4,5-tetrahydrodipicolinate + succinyl-CoA + H2O = (S)-2-succinylamino-6-oxoheptanedioate + CoA [RHEA:17325]

Sub-pathway: DL-2,6-diaminopimelate from LL-2,6-diaminopimelate
Step 1 of 1: diaminopimelate epimerase (EC 5.1.1.7). Genes: dapF (VV01_06125, A0A0L6CG73)
  (2S,6S)-2,6-diaminopimelate = meso-2,6-diaminopimelate [RHEA:15393]

Sub-pathway: L-lysine from DL-2,6-diaminopimelate
Step 1 of 1: diaminopimelate decarboxylase (EC 4.1.1.20). Genes: lysA (VV01_04650, A0A0L6CNA2)
  meso-2,6-diaminopimelate + H(+) = L-lysine + CO2 [RHEA:15101]

Pathway: L-lysine biosynthesis via DAP pathway (amino-acid biosynthesis) in Luteipulveratus halotolerans.
